Starch and sucrose metabolism - Saccharolobus caldissimus
KEGG pathway scas00500
Organism: Saccharolobus caldissimus (Prokaryotes > Archaea > Thermoproteota > Saccharolobus)
The steps and any description are KEGG's general ones. This genome's genes are matched to them by orthology.
Only part of this genome's gene assignments is listed here.
Class: Metabolism > Carbohydrate metabolism

Trehalose biosynthesis, D-glucose-1P => trehalose (module M00565, partly present):
1. D-Glucose 1-phosphate => ADP-glucose. Reaction R00948.
2. ADP-glucose => Amylose. ADP-glucose + Amylose <=> ADP + Amylose (R02421, EC 2.4.1.21). Catalysed by starch synthase: SACC_08730.
3. Amylose => Starch. Reaction R02110.
4. Starch => Maltodextrin. Starch + n H2O <=> (n+1) Maltodextrin (R11261, EC 3.2.1.68). Catalysed by isoamylase: SACC_12490.
5. Maltodextrin <=> 1-alpha-D-[(1->4)-alpha-D-Glucosyl](n-1)-alpha-D-glucopyranoside (R01824, EC 5.4.99.15). Catalysed by (1->4)-alpha-D-glucan 1-alpha-D-glucosylmutase: SACC_12500.
6. 1-alpha-D-[(1->4)-alpha-D-Glucosyl](n-1)-alpha-D-glucopyranoside => alpha,alpha-Trehalose. 1-alpha-D-[(1->4)-alpha-D-Glucosyl](n-1)-alpha-D-glucopyranoside + H2O <=> alpha,alpha-Trehalose + Maltodextrin (R11256, EC 3.2.1.141). Catalysed by maltooligosyltrehalose trehalohydrolase: SACC_12470.

Glycogen degradation, glycogen => glucose-6P (module M00855, partly present):
1. Starch => D-Glucose 1-phosphate. Starch + Orthophosphate <=> Amylose + D-Glucose 1-phosphate (R02111, EC 2.4.1.1). Catalysed by glycogen phosphorylase: SACC_15030.
2. D-Glucose 1-phosphate <=> D-Glucose 6-phosphate (R08639, EC 5.4.2.2). Catalysed by phosphomannomutase / phosphoglucomutase: SACC_01230.

Further reactions:
- D-Glucose + ADP-glucose => alpha,alpha-Trehalose. ADP-glucose + D-Glucose <=> alpha,alpha-Trehalose + ADP (R08946, EC 2.4.1.245). Catalysed by trehalose synthase: SACC_22730.
- D-Glucose + UDP-glucose => alpha,alpha-Trehalose. UDP-glucose + D-Glucose <=> alpha,alpha-Trehalose + UDP (R11306, EC 2.4.1.245). Catalysed by trehalose synthase: SACC_22730.
- D-Glucose 6-phosphate <=> D-Fructose 6-phosphate (R00771, EC 5.3.1.9). Catalysed by glucose/mannose-6-phosphate isomerase: SACC_19960.
- Starch => D-Glucose. Starch + H2O <=> D-Glucose + Starch (R01790, EC 3.2.1.3). Catalysed by glucoamylase: SACC_18220.
- Starch <=> Dextrin + Maltose (R02112, EC 3.2.1.1). Catalysed by alpha-amylase: SACC_08740.
- Maltose => D-Glucose. Maltose + H2O <=> 2 D-Glucose (R00028, EC 3.2.1.20). Catalysed by alpha-glucosidase: SACC_23260.
- Dextrin => D-Glucose. Dextrin + H2O <=> D-Glucose + Dextrin (R01791, EC 3.2.1.3). Catalysed by glucoamylase: SACC_18220.
- Maltodextrin => Maltose. Maltodextrin + H2O <=> Maltose (R11262, EC 3.2.1.1). Catalysed by alpha-amylase: SACC_08740.
- Sucrose => D-Glucose + D-Fructose. Sucrose + H2O <=> D-Fructose + D-Glucose (R00801, EC 3.2.1.20). Catalysed by alpha-glucosidase: SACC_23260.
